Inositol phosphate metabolism - Corynebacterium vitaeruminis
KEGG pathway cvt00562
Organism: Corynebacterium vitaeruminis (Prokaryotes > Bacteria > Actinomycetota > Corynebacterium)
Genes are placed on KEGG's reference pathway by orthology. The organism may not use every step.
Class: Metabolism > Carbohydrate metabolism

## Reactions
  1D-myo-Inositol 3-phosphate => myo-Inositol. 1D-myo-Inositol 3-phosphate + H2O <=> myo-Inositol + Orthophosphate (R01187, EC 3.1.3.25). Catalysed by myo-inositol-1(or 4)-monophosphatase: B843_08725, B843_07900.
  1-Phosphatidyl-D-myo-inositol => Inositol 1-phosphate. 1-Phosphatidyl-D-myo-inositol + H2O <=> Inositol 1-phosphate + 1,2-Diacyl-sn-glycerol (R03332, EC 3.1.4.3). Catalysed by phospholipase C: B843_09760.
  Inositol 1-phosphate => myo-Inositol. Inositol 1-phosphate + H2O <=> myo-Inositol + Orthophosphate (R01185, EC 3.1.3.25). Catalysed by myo-inositol-1(or 4)-monophosphatase: B843_08725, B843_07900.
  3-Oxopropanoate => Acetyl-CoA. 3-Oxopropanoate + CoA + NAD+ <=> Acetyl-CoA + CO2 + NADH + H+ (R00705, EC 1.2.1.18, 1.2.1.27). Catalysed by malonate-semialdehyde dehydrogenase (acetylating) / methylmalonate-semialdehyde dehydrogenase: B843_00315.
  3-Oxopropanoate => Acetyl-CoA. 3-Oxopropanoate + CoA + NADP+ <=> Acetyl-CoA + CO2 + NADPH + H+ (R00706, EC 1.2.1.18). Catalysed by malonate-semialdehyde dehydrogenase (acetylating) / methylmalonate-semialdehyde dehydrogenase: B843_00315.
  Glycerone phosphate => D-Glyceraldehyde 3-phosphate. D-Glyceraldehyde 3-phosphate <=> Glycerone phosphate (R01015, EC 5.3.1.1). Catalysed by triosephosphate isomerase (TIM): tpiA (B843_07410).
  myo-Inositol 4-phosphate => myo-Inositol. myo-Inositol 4-phosphate + H2O <=> myo-Inositol + Orthophosphate (R01186, EC 3.1.3.25). Catalysed by myo-inositol-1(or 4)-monophosphatase: B843_08725, B843_07900.
  D-Glucose 6-phosphate <=> 1D-myo-Inositol 3-phosphate (R07324, EC 5.5.1.4). Catalysed by myo-inositol-1-phosphate synthase: B843_11630.
